Organism: Diacronema lutheri. Proteins placed by automatic annotation (unreviewed entries).

Sub-pathway: isocitrate from oxaloacetate
Step 2 of 2: aconitate hydratase (EC 4.2.1.3); 2-methylisocitrate dehydratase (EC 4.2.1.99). Genes: KFE25_003297 (A0A8J5XHF9)
  citrate = D-threo-isocitrate [RHEA:10336]
  (2S,3R)-3-hydroxybutane-1,2,3-tricarboxylate = 2-methyl-cis-aconitate + H2O [RHEA:17941]

Sub-pathway: succinate from succinyl-CoA (ligase route)
Step 1 of 1: succinate--CoA ligase (ADP-forming) (EC 6.2.1.5). Genes: KFE25_007065 (A0A8J5XMX2), KFE25_004931 (A0A8J5XQ55)
  succinate + ATP + CoA = succinyl-CoA + ADP + phosphate [RHEA:17661]

Sub-pathway: fumarate from succinate (eukaryal route)
Step 1 of 1: succinate dehydrogenase (EC 1.3.5.1). Genes: KFE25_001016 (A0A8J5XAL5), KFE25_009112 (A0A8J6CH14)
  a quinone + succinate = fumarate + a quinol [RHEA:40523]

Pathway: tricarboxylic acid cycle (carbohydrate metabolism) in Diacronema lutheri.
